Organism: Dioscorea dumetorum
Source: MapMan bin assignment (PLAZA 5.0)

Genes assigned to this bin (12):
DDU256G0598, DDU156G0003, DDU155G0015, DDU002G0475, DDU059G0376, DDU687G0025, DDU739G0435, DDU681G0010, DDU556G0185, DDU879G0334, DDU734G0007, DDU022G0031

MapMan bin: Vesicle trafficking > endocytic trafficking > ubiquitylated cargo adaptation > ubiquitin adaptor protein (TOL)
Identifier: 22.4.3.1
Parent bin: Vesicle trafficking > endocytic trafficking > ubiquitylated cargo adaptation
